L-threonine biosynthesis in Mycobacterium cookii

Class: Amino-acid biosynthesis. Proteins placed by automatic annotation (unreviewed entries).

Sub-pathway: L-threonine from L-aspartate
Step 1 of 5: aspartate kinase (EC 2.7.2.4). Genes: ask (MCOO_28780, A0A7I7KY26)
  L-aspartate + ATP = 4-phospho-L-aspartate + ADP [RHEA:23776]
Step 2 of 5: aspartate-semialdehyde dehydrogenase (EC 1.2.1.11). Genes: asd (MCOO_28770, A0A7I7KZV0)
  L-aspartate 4-semialdehyde + phosphate + NADP(+) = 4-phospho-L-aspartate + NADPH + H(+) [RHEA:24284]
Step 3 of 5: homoserine dehydrogenase (EC 1.1.1.3). Genes: hom (MCOO_17470, A0A7I7KWK1)
  L-homoserine + NAD(+) = L-aspartate 4-semialdehyde + NADH + H(+) [RHEA:15757]
  L-homoserine + NADP(+) = L-aspartate 4-semialdehyde + NADPH + H(+) [RHEA:15761]
Step 4 of 5: homoserine kinase (EC 2.7.1.39). Genes: thrB (MCOO_17450, A0A7I7KUD4)
  L-homoserine + ATP = O-phospho-L-homoserine + ADP + H(+) [RHEA:13985]
Step 5 of 5: threonine synthase (EC 4.2.3.1). Genes: thrC (MCOO_17460, A0A7I7KVW5)
  O-phospho-L-homoserine + H2O = L-threonine + phosphate [RHEA:10840]
